Protoheme biosynthesis in Buttiauxella brennerae ATCC 51605

Class: Porphyrin-containing compound metabolism. Proteins placed by automatic annotation (unreviewed entries).

Sub-pathway: protoheme from protoporphyrin-IX
Step 1 of 1: protoporphyrin ferrochelatase (EC 4.98.1.1); coproporphyrin ferrochelatase (EC 4.99.1.9). Genes: hemH (M975_0429, A0A1B7IV91)
  heme b + 2 H(+) = protoporphyrin IX + Fe(2+) [RHEA:22584]
  Fe-coproporphyrin III + 2 H(+) = coproporphyrin III + Fe(2+) [RHEA:49572]

Not placed at a step:
Other members. Genes: M975_3963 (A0A1B7IFU4)
